AMP biosynthesis via salvage pathway in Cyclonatronum proteinivorum

Class: Purine metabolism. Proteins placed by automatic annotation (unreviewed entries).

Sub-pathway: AMP from ADP
Step 1 of 1: adenylate kinase (EC 2.7.4.3). Genes: adk (CYPRO_0520, A0A345UH53)
  AMP + ATP = 2 ADP [RHEA:12973]

Sub-pathway: AMP from adenine
Step 1 of 1: adenine phosphoribosyltransferase (EC 2.4.2.7). Genes: apt (CYPRO_1609, A0A345UK58)
  AMP + diphosphate = 5-phospho-alpha-D-ribose 1-diphosphate + adenine [RHEA:16609]
